Pathway: JAK-STAT signaling pathway - Gorilla gorilla gorilla (western lowland gorilla)
KEGG pathway ggo04630
Organism: Gorilla gorilla gorilla (western lowland gorilla) (Eukaryotes > Animals > Mammals > Primates)
Derived from the reference map by orthology, which does not show that the pathway is active here.
Class: Environmental Information Processing > Signal transduction

Interactions and regulation (reference wiring, genes placed by orthology):
  Key: -> activation, -| inhibition, => induced expression, =| repressed expression, --- binding, -+- dissociation, ..> indirect effect, -/- lost interaction, ... state change.
  IL2 group (IL2, IL4, IL7, IL9, IL15, IL21, TSLP) -> the complex of IL2RA group (IL2RA, IL2RB, IL4R, IL7R, IL9R, IL15RA, IL21R, CRLF2, 101131507 [IL9R], 101126682 [IL9R]) + JAK1
  the complex of IL2RA group + JAK1 -> STAT1 group (STAT1, STAT3, STAT5A, STAT5B, STAT6) (phosphorylation)
  STAT1 group ... STAT1 group
  STAT1 group => CISH; SOCS1 group (SOCS1, SOCS2, SOCS3, SOCS4, SOCS5, SOCS7, SOCS6, 115935618 [SOCS6_7]); BCL2; BCL2L1; MCL1; PIM1; MYC; CCND1/CCND2/CCND3; CDKN1A; AOX1/115933782 [AOX]; GFAP
  CISH -| STAT1 group; STAT5A/STAT5B; STAT1/STAT3/STAT6; STAT3; STAT3/STAT4; STAT3/STAT5A/STAT5B; STAT1/STAT2; STAT1/STAT3
  STAT3 ... STAT3
  STAT3 => CISH; SOCS1 group; BCL2; BCL2L1; MCL1; PIM1; MYC; CCND1/CCND2/CCND3; CDKN1A; AOX1/115933782 [AOX]; GFAP
  SOCS1 group -| JAK1; JAK2; the complex of JAK1/JAK2 + TYK2; the complex of JAK1 + TYK2; the complex of JAK2 + TYK2; JAK1/JAK2
  JAK1 -> PTPN11; PIK3CA group (PIK3CA, PIK3CD, PIK3CB, PIK3R1, PIK3R2, PIK3R3) (phosphorylation)
  PIK3CA group -> AKT2/AKT3 (indirect effect)
  AKT2/AKT3 -> MTOR (indirect effect)
  the complex of JAK1 + TYK2 -> PTPN11; PIK3CA group (phosphorylation)
  the complex of JAK1/JAK2 + TYK2 -> PTPN11; PIK3CA group (phosphorylation)
  JAK2 -> PTPN11; PIK3CA group (phosphorylation)
  the complex of JAK1 + TYK2 -> PTPN11; PIK3CA group (phosphorylation)
  the complex of JAK2 + TYK2 -> PTPN11; PIK3CA group (phosphorylation)
  JAK1/JAK2 -> PTPN11; PIK3CA group (phosphorylation)
  STAT1/STAT3/STAT6 ... STAT1/STAT3/STAT6
  STAT1/STAT3/STAT6 => CISH; SOCS1 group; BCL2; BCL2L1; MCL1; PIM1; MYC; CCND1/CCND2/CCND3; CDKN1A; AOX1/115933782 [AOX]; GFAP
  STAT5A/STAT5B ... STAT5A/STAT5B
  STAT5A/STAT5B => CISH; SOCS1 group; BCL2; BCL2L1; MCL1; PIM1; MYC; CCND1/CCND2/CCND3; CDKN1A; AOX1/115933782 [AOX]; GFAP
  STAT1/STAT2 ... STAT1/STAT2
  STAT1/STAT2 => CISH; SOCS1 group; BCL2; BCL2L1; MCL1; PIM1; MYC; CCND1/CCND2/CCND3; CDKN1A; AOX1/115933782 [AOX]; GFAP
  STAT3/STAT5A/STAT5B ... STAT3/STAT5A/STAT5B
  STAT3/STAT5A/STAT5B => CISH; SOCS1 group; BCL2; BCL2L1; MCL1; PIM1; MYC; CCND1/CCND2/CCND3; CDKN1A; AOX1/115933782 [AOX]; GFAP
  STAT3/STAT4 ... STAT3/STAT4
  STAT3/STAT4 => CISH; SOCS1 group; BCL2; BCL2L1; MCL1; PIM1; MYC; CCND1/CCND2/CCND3; CDKN1A; AOX1/115933782 [AOX]; GFAP
  STAT1/STAT3 ... STAT1/STAT3
  STAT1/STAT3 => CISH; SOCS1 group; BCL2; BCL2L1; MCL1; PIM1; MYC; CCND1/CCND2/CCND3; CDKN1A; AOX1/115933782 [AOX]; GFAP
  STAT1/STAT3 ... STAT1/STAT3
  STAT1/STAT3 => CISH; SOCS1 group; BCL2; BCL2L1; MCL1; PIM1; MYC; CCND1/CCND2/CCND3; CDKN1A; AOX1/115933782 [AOX]; GFAP
  PTPN2 -| JAK1; JAK2; the complex of JAK1/JAK2 + TYK2; the complex of JAK1 + TYK2; the complex of JAK2 + TYK2; JAK1/JAK2 (dephosphorylation)
  PTPN6 -| JAK1; JAK2; the complex of JAK1/JAK2 + TYK2; the complex of JAK1 + TYK2; the complex of JAK2 + TYK2; JAK1/JAK2 (dephosphorylation)
  STAM2/STAM -> JAK1; JAK2; the complex of JAK1/JAK2 + TYK2; the complex of JAK1 + TYK2; the complex of JAK2 + TYK2; JAK1/JAK2
  IL3/IL5/CSF2 -> the complex of JAK2 + IL5RA/CSF2RB
  the complex of JAK2 + IL5RA/CSF2RB -> STAT5A/STAT5B (phosphorylation)
  IL6 group (IL6, IL11, IL13, OSM, LIF, CNTF, CTF1, 101126398 [CTF2]) -> the complex of JAK1/JAK2 + IL4R group (IL4R, IL6R, IL6ST, IL11RA, IL13RA1, IL13RA2, IL27RA, OSMR, LIFR, CNTFR) + TYK2
  the complex of JAK1/JAK2 + IL4R group + TYK2 -> STAT1/STAT3/STAT6 (phosphorylation)
  IL10 group (IL10, IL19, IL22, IL20, IL24) -> the complex of IL10RA group (IL10RA, IL10RB, IL20RA, IL20RB, IL22RA1, IL22RA2) + JAK1 + TYK2
  the complex of IL10RA group + JAK1 + TYK2 -> STAT3 (phosphorylation)
  PTPN2 -| STAT1 group; STAT5A/STAT5B; STAT1/STAT3/STAT6; STAT3; STAT3/STAT4; STAT3/STAT5A/STAT5B; STAT1/STAT2; STAT1/STAT3 (dephosphorylation)
  PIAS1/PIAS2/PIAS3 -| STAT1 group; STAT5A/STAT5B; STAT1/STAT3/STAT6; STAT3; STAT3/STAT4; STAT3/STAT5A/STAT5B; STAT1/STAT2; STAT1/STAT3
  IL12A/IL12B/IL23A -> the complex of JAK2 + IL12RB1/IL12RB2/IL23R + TYK2
  the complex of JAK2 + IL12RB1/IL12RB2/IL23R + TYK2 -> STAT3/STAT4 (phosphorylation)
  EPO group (EPO, GH1, GH2, PRL, THPO, CSF3, LEP, 101125803 [GH], 101126984 [GH], 115934631 [GH], 115934632 [GH]) -> the complex of JAK2 + EPOR group (EPOR, GHR, PRLR, MPL, CSF3R, LEPR)
  the complex of JAK2 + EPOR group -> STAT3/STAT5A/STAT5B (phosphorylation)
  IFNA8 group (IFNA8, IFNA6, IFNA2, IFNA21, IFNB1, IFNE, IFNK, 101139336 [IFNA], 101140412 [IFNA], 101142673 [IFNA], 101141543 [IFNA], 101138981 [IFNA], 101139713 [IFNA], 115935827 [IFNA], 115935828 [IFNA], 115935829 [IFNA], 115935831 [IFNA], 115935832 [IFNA], 115935833 [IFNA], 115935834 [IFNA], 101154093 [IFNL1], 101153729 [IFNL2_3], 109024085 [IFNL2_3], 115931638 [IFNL2_3], 101137485 [IFNW]) -> the complex of JAK1 + IFNAR1 group (IFNAR1, IFNAR2, IFNLR1, IL10RB) + TYK2
  the complex of JAK1 + IFNAR1 group + TYK2 -> STAT1/STAT2 (phosphorylation)
  CREBBP/EP300 -> STAT1 group; STAT5A/STAT5B; STAT1/STAT3/STAT6; STAT3; STAT3/STAT4; STAT3/STAT5A/STAT5B; STAT1/STAT2; STAT1/STAT3
  FHL1 ubiquitinates STAT1 group, STAT5A/STAT5B, STAT1/STAT3/STAT6, STAT3, STAT3/STAT4, STAT3/STAT5A/STAT5B, STAT1/STAT2 and STAT1/STAT3
  IFNG -> the complex of JAK1/JAK2 + IFNGR1/IFNGR2
  the complex of JAK1/JAK2 + IFNGR1/IFNGR2 -> STAT1/STAT3 (phosphorylation)
  EGF/PDGFA/PDGFB -> the complex of JAK1/JAK2 + EGFR/PDGFRA/PDGFRB
  the complex of JAK1/JAK2 + EGFR/PDGFRA/PDGFRB -> STAT1/STAT3 (phosphorylation)
  IRF9 --- STAT1/STAT2
  the complex of GRB2 + PTPN11 -> SOS1/SOS2
  SOS1/SOS2 -> HRAS
  HRAS -> RAF1

Genes:
  IL2 (101132394): interleukin-2 [K05429]
  IL3 (101132913): interleukin-3 [K04736]
  IL4 (101140015): interleukin-4 isoform X1 [K05430]
  IL5 (101138467): interleukin-5 [K05428]
  IL6 (101151687): interleukin-6 isoform X1 [K05405]
  IL7 (101138372): interleukin-7 isoform X2 [K05431]
  IL9 (101135761): interleukin-9 [K05432]
  IL10 (101130439): interleukin-10 [K05443]
  IL11 (115933451): interleukin-11 isoform X1 [K05417]
  IL12A (101150677): interleukin-12 subunit alpha isoform X1 [K05406]
  IL12B (101141274): interleukin-12 subunit beta [K05425]
  IL13 (101139192): interleukin-13 isoform X1 [K05435]
  IL15 (101143213): interleukin-15 isoform X1 [K05433]
  IL17D (101125278): interleukin-17D [K05492]
  IL19 (101130815): interleukin-19 isoform X2 [K05444]
  IL20 (101131402): interleukin-20 isoform X1 [K22667]
  IL21 (101133146): interleukin-21 [K05434]
  IL22 (101152715): interleukin-22 [K05445]
  IL23A (101146347): interleukin-23 subunit alpha [K05426]
  IL24 (101132114): LOW QUALITY PROTEIN: interleukin-24 [K22668]
  101139336: interferon alpha-16 [K05414]
  101140412: interferon alpha-5 [K05414]
  101142673: interferon alpha-1/13 [K05414]
  IFNA8 (101142301): interferon alpha-8 [K05414]
  IFNA6 (101141176): interferon alpha-6 [K05414]
  101141543: interferon alpha-1/13 [K05414]
  IFNA2 (101141916): interferon alpha-2 [K05414]
  IFNA21 (101137870): interferon alpha-21 [K05414]
  101138981: interferon alpha-17 [K05414]
  101139713: interferon alpha-14 [K05414]
  115935827: interferon alpha-4 [K05414]
  115935828: interferon alpha-7 [K05414]
  115935829: interferon alpha-4-like [K05414]
  115935831: interferon alpha-16-like [K05414]
  115935832: interferon alpha-7 [K05414]
  115935833: interferon alpha-7 [K05414]
  115935834: interferon alpha-7 [K05414]
  IFNB1 (101137136): interferon beta [K05415]
  IFNG (101151755): interferon gamma [K04687]
  IFNE (101143032): interferon epsilon [K05442]
  IFNK (101124868): interferon kappa [K05441]
  101154093: interferon lambda-1 [K05447]
  101153729: interferon lambda-3 [K22669]
  109024085: interferon lambda-3-like [K22669]
  115931638: interferon lambda-3 [K22669]
  101137485: interferon omega-1 [K05440]
  OSM (101138490): oncostatin-M isoform X1 [K05418]
  LIF (101137862): leukemia inhibitory factor [K05419]
  TSLP (101129775): thymic stromal lymphopoietin [K05436]
  CTF1 (101126036): cardiotrophin-1 isoform X1 [K05422]
  101126398: cardiotrophin-2 [K24382]
  CSF2 (101133274): granulocyte-macrophage colony-stimulating factor [K05427]
  CNTF (101152328): ciliary neurotrophic factor [K05420]
  CSF3 (101145303): granulocyte colony-stimulating factor isoform X1 [K05423]
  EPO (101141654): erythropoietin [K05437]
  GH1 (101124194): somatotropin isoform X2 [K05438]
  101125803: chorionic somatomammotropin hormone 1 isoform X2 [K05438]
  GH2 (101126399): growth hormone variant isoform X3 [K05438]
  101126984: chorionic somatomammotropin hormone 2 isoform X2 [K05438]
  115934631: chorionic somatomammotropin hormone 1-like [K05438]
  115934632: chorionic somatomammotropin hormone 1 isoform X1 [K05438]
  LEP (101130896): leptin isoform X1 [K05424]
  THPO (101153569): thrombopoietin isoform X1 [K06854]
  PRL (101141749): prolactin [K05439]
  EGF (101153700): pro-epidermal growth factor isoform X1 [K04357]
  PDGFA (101132059): platelet-derived growth factor subunit [K04359]
  PDGFB (101138492): platelet-derived growth factor subunit [K17386]
  IL2RA (101126210): interleukin-2 receptor subunit alpha isoform X1 [K05068]
  IL2RB (101139583): interleukin-2 receptor subunit beta [K05069]
  IL4R (101124934): interleukin-4 receptor subunit alpha isoform X1 [K05071]
  IL5RA (101146234): interleukin-5 receptor subunit alpha isoform X2 [K05067]
  IL6R (101130311): interleukin-6 receptor subunit alpha isoform X1 [K05055]
  IL7R (101140372): interleukin-7 receptor subunit alpha [K05072]
  101131507: interleukin-9 receptor-like [K05073]
  101126682: LOW QUALITY PROTEIN: interleukin-9 receptor-like [K05073]
  IL9R (109027695): interleukin-9 receptor isoform X1 [K05073]
  IL10RA (101153778): interleukin-10 receptor subunit alpha isoform X1 [K05134]
  IL10RB (101138228): interleukin-10 receptor subunit beta isoform X2 [K05135]
  IL11RA (101128866): interleukin-11 receptor subunit alpha [K05056]
  IL12RB1 (101134933): interleukin-12 receptor subunit beta-1 isoform X1 [K05063]
  IL12RB2 (101144503): interleukin-12 receptor subunit beta-2 [K05064]
  IL13RA1 (101133803): interleukin-13 receptor subunit alpha-1 isoform X1 [K05076]
  IL13RA2 (101153265): interleukin-13 receptor subunit alpha-2 [K05077]
  IL15RA (101125849): interleukin-15 receptor subunit alpha isoform X2 [K05074]
  IL20RA (101145811): interleukin-20 receptor subunit alpha isoform X1 [K05136]
  IL20RB (101140860): interleukin-20 receptor subunit beta [K05137]
  IL21R (101129403): interleukin-21 receptor [K05075]
  IL22RA1 (101129829): interleukin-22 receptor subunit alpha-1 [K05138]
  IL22RA2 (101146176): interleukin-22 receptor subunit alpha-2 isoform X2 [K05139]
  IL23R (101143774): interleukin-23 receptor [K05065]
  IL27RA (101130755): interleukin-27 receptor subunit alpha isoform X1 [K19598]
  IL6ST (101153224): interleukin-6 receptor subunit beta isoform X1 [K05060]
  IFNAR1 (101141158): interferon alpha/beta receptor 1 [K05130]
  IFNAR2 (101140784): interferon alpha/beta receptor 2 isoform X1 [K05131]
  IFNGR1 (101150227): interferon gamma receptor 1 isoform X1 [K05132]
  IFNGR2 (101144355): interferon gamma receptor 2 [K05133]
  IFNLR1 (101130175): interferon lambda receptor 1 isoform X1 [K05140]
  OSMR (101129883): oncostatin-M-specific receptor subunit beta isoform X2 [K05057]
  LIFR (101128097): leukemia inhibitory factor receptor [K05058]
  CRLF2 (101148206): cytokine receptor-like factor 2 isoform X1 [K05078]
  CNTFR (101125843): ciliary neurotrophic factor receptor subunit alpha isoform X2 [K05059]
  CSF2RB (101136283): cytokine receptor common subunit beta isoform X1 [K04738]
  CSF3R (101128750): granulocyte colony-stimulating factor receptor isoform X1 [K05061]
  EPOR (101147948): erythropoietin receptor [K05079]
  GHR (101147704): growth hormone receptor [K05080]
  LEPR (101141324): leptin receptor isoform X1 [K05062]
  MPL (101151477): thrombopoietin receptor isoform X1 [K05082]
  PRLR (101147940): prolactin receptor [K05081]
  EGFR (101126190): epidermal growth factor receptor isoform X1 [K04361; EC 2.7.10.1]
  PDGFRA (101124928): platelet-derived growth factor receptor alpha isoform X2 [K04363; EC 2.7.10.1]
  PDGFRB (101150577): platelet-derived growth factor receptor beta isoform X1 [K05089; EC 2.7.10.1]
  JAK1 (101133331): tyrosine-protein kinase JAK1 [K11217; EC 2.7.10.2]
  JAK2 (101149427): tyrosine-protein kinase JAK2 isoform X1 [K04447; EC 2.7.10.2]
  TYK2 (101129051): non-receptor tyrosine-protein kinase TYK2 isoform X1 [K11219; EC 2.7.10.2]
  STAT1 (101131770): signal transducer and activator of transcription 1-alpha/beta [K11220]
  STAT2 (101146695): signal transducer and activator of transcription 2 isoform X1 [K11221]
  STAT3 (101135038): signal transducer and activator of transcription 3 isoform X1 [K04692]
  STAT4 (101137064): signal transducer and activator of transcription 4 isoform X1 [K11222]
  STAT5A (101134686): signal transducer and activator of transcription 5A [K11223]
  STAT5B (101128930): signal transducer and activator of transcription 5B isoform X2 [K11224]
  STAT6 (101130575): signal transducer and activator of transcription 6 isoform X2 [K11225]
  CISH (101130716): cytokine-inducible SH2-containing protein isoform X2 [K04701]
  SOCS1 (101131805): suppressor of cytokine signaling 1 [K04694]
  SOCS2 (101141962): suppressor of cytokine signaling 2 [K04695]
  SOCS3 (101123839): suppressor of cytokine signaling 3 [K04696]
  SOCS4 (101131192): suppressor of cytokine signaling 4 [K04697]
  SOCS5 (101137650): suppressor of cytokine signaling 5 [K04698]
  SOCS7 (101152870): suppressor of cytokine signaling 7 isoform X1 [K04699]
  SOCS6 (101150447): suppressor of cytokine signaling 6 [K04699]
  115935618: suppressor of cytokine signaling 6-like [K04699]
  BCL2 (101136123): apoptosis regulator Bcl-2 [K02161]
  MCL1 (101137633): induced myeloid leukemia cell differentiation protein Mcl-1 isoform X1 [K02539]
  BCL2L1 (101142025): bcl-2-like protein 1 isoform X1 [K04570]
  PIM1 (101133658): serine/threonine-protein kinase pim-1 [K04702; EC 2.7.11.1]
  MYC (101137026): myc proto-oncogene protein [K04377]
  CCND1 (101130447): G1/S-specific cyclin-D1 [K04503]
  CCND2 (101139749): G1/S-specific cyclin-D2 [K10151]
  CCND3 (101130628): G1/S-specific cyclin-D3 isoform X1 [K10152]
  CDKN1A (101126640): cyclin-dependent kinase inhibitor 1 isoform X1 [K06625]
  AOX1 (101125522): aldehyde oxidase [K00157; EC 1.2.3.1]
  115933782: LOW QUALITY PROTEIN: aldehyde oxidase 4-like [K00157; EC 1.2.3.1]
  GFAP (101139543): glial fibrillary acidic protein isoform X1 [K05640]
  STAM2 (101139874): signal transducing adapter molecule 2 isoform X1 [K04705]
  STAM (101139963): signal transducing adapter molecule 1 isoform X1 [K04705]
  PTPN2 (101137356): tyrosine-protein phosphatase non-receptor type 2 isoform X6 [K18026; EC 3.1.3.48]
  PTPN6 (101137792): tyrosine-protein phosphatase non-receptor type 6 isoform X2 [K05697; EC 3.1.3.48]
  IRF9 (101146951): interferon regulatory factor 9 isoform X4 [K04693]
  CREBBP (101144808): CREB-binding protein isoform X1 [K04498; EC 2.3.1.48]
  EP300 (101153383): histone acetyltransferase p300 isoform X2 [K04498; EC 2.3.1.48]
  PIAS1 (101142609): E3 SUMO-protein ligase PIAS1 isoform X2 [K04706; EC 2.3.2.-]
  PIAS2 (101132410): E3 SUMO-protein ligase PIAS2 isoform X1 [K16063; EC 2.3.2.-]
  PIAS3 (101138747): E3 SUMO-protein ligase PIAS3 isoform X1 [K16064; EC 2.3.2.-]
  FHL1 (101147378): four and a half LIM domains protein 1 isoform X3 [K14365]
  PTPN11 (101133729): tyrosine-protein phosphatase non-receptor type 11 isoform X1 [K07293; EC 3.1.3.48]
  GRB2 (101133976): growth factor receptor-bound protein 2 [K04364]
  SOS1 (101130824): son of sevenless homolog 1 isoform X1 [K03099]
  SOS2 (101137539): son of sevenless homolog 2 [K03099]
  HRAS (101136425): GTPase HRas isoform X1 [K02833]
  RAF1 (101136454): RAF proto-oncogene serine/threonine-protein kinase isoform X3 [K04366; EC 2.7.11.1]
  PIK3CA (101143811): phosphatidylinositol 4,5-bisphosphate 3-kinase catalytic subunit alpha isoform [K00922; EC 2.7.1.153]
  PIK3CD (101146434): phosphatidylinositol 4,5-bisphosphate 3-kinase catalytic subunit delta isoform isoform X1 [K00922; EC 2.7.1.153]
  PIK3CB (101152123): phosphatidylinositol 4,5-bisphosphate 3-kinase catalytic subunit beta isoform [K00922; EC 2.7.1.153]
  PIK3R1 (101130978): phosphatidylinositol 3-kinase regulatory subunit alpha isoform X2 [K02649]
  PIK3R2 (101135298): phosphatidylinositol 3-kinase regulatory subunit beta [K02649]
  PIK3R3 (101129336): phosphatidylinositol 3-kinase regulatory subunit gamma isoform X1 [K02649]
  AKT2 (101137723): RAC-beta serine/threonine-protein kinase isoform X1 [K04456; EC 2.7.11.1]
  AKT3 (101138019): RAC-gamma serine/threonine-protein kinase [K04456; EC 2.7.11.1]
  MTOR (101138990): serine/threonine-protein kinase mTOR [K07203; EC 2.7.11.1]
